L-serine biosynthesis in Indibacter alkaliphilus LW1

Class: Amino-acid biosynthesis. Proteins placed by automatic annotation (unreviewed entries).

Sub-pathway: L-serine from 3-phospho-D-glycerate
Step 1 of 3: phosphoglycerate dehydrogenase (EC 1.1.1.95); 2-oxoglutarate reductase (EC 1.1.1.399). Genes: A33Q_1676 (S2E604)
  (2R)-3-phosphoglycerate + NAD(+) = 3-phosphooxypyruvate + NADH + H(+) [RHEA:12641]
  (R)-2-hydroxyglutarate + NAD(+) = 2-oxoglutarate + NADH + H(+) [RHEA:49612]
Step 2 of 3: phosphoserine transaminase (EC 2.6.1.52). Genes: A33Q_0419 (S2EBI8)
  O-phospho-L-serine + 2-oxoglutarate = 3-phosphooxypyruvate + L-glutamate [RHEA:14329]
  4-(phosphooxy)-L-threonine + 2-oxoglutarate = (R)-3-hydroxy-2-oxo-4-phosphooxybutanoate + L-glutamate [RHEA:16573]
